A KEGG organism pathway
Organism: Citricoccus muralis (Prokaryotes > Bacteria > Actinomycetota > Citricoccus)
The steps and any description are KEGG's general ones. This genome's genes are matched to them by orthology.

## Reactions
- Dolichyl phosphate D-mannose + [Protein]-L-serine => (Man)1 (Ser/Thr)1. Dolichyl phosphate D-mannose + [Protein]-L-serine <=> Dolichyl phosphate + G13027 (R07620, EC 2.4.1.109). Catalysed by dolichyl-phosphate-mannose-protein mannosyltransferase: P8192_04625.

The pathway described above: Mannose type O-glycan biosynthesis - Citricoccus muralis
KEGG pathway cmua00515
Class: Metabolism > Glycan biosynthesis and metabolism
